HSFA7/ HSFA6B-regulatory network-induced by drought and ABA.

Organism: Asparagus officinalis
Source: Plant Reactome R-AOF-9623703

Inferred computationally, by protein orthology, from the curated rice pathway; names of forms and residue numbers follow that pathway's proteins.

Parent pathway: Response to Drought
Contains the pathways:
- Abscisic acid (ABA) mediated signaling

Participating genes (sub-pathways included) (6): LOC109820888, LOC109827871, LOC109833573, LOC109834193, LOC109847823, LOC109848104